Organism: Prodigiosinella LS101, genome GCF_030388725.1 (Gammaproteobacteria); 12 of 18 orthologous groups of one pathway present.

- Glk, Glucokinase (COG0837; EC 2.7.1.2): PCO85_RS00660 (WP_290181175.1, 322 aa)
  D-glucose + ATP = D-glucose 6-phosphate + ADP + H(+)
- Pgi, Glucose-6-phosphate isomerase (COG0166; EC 5.3.1.9): PCO85_RS19925 (WP_290180653.1, 550 aa)
  alpha-D-glucose 6-phosphate = beta-D-fructose 6-phosphate
- PfkA, 6-phosphofructokinase, ATP- or PPi-dependent (COG0205; EC 2.7.1.11;EC 2.7.1.90): PCO85_RS21975 (WP_290180944.1, 320 aa)
  beta-D-fructose 6-phosphate + ATP = beta-D-fructose 1,6-bisphosphate + ADP + H(+); beta-D-fructose 6-phosphate + diphosphate = beta-D-fructose 1,6-bisphosphate + phosphate + H(+)
- RbsK, 6-phosphofructokinase, ribokinase family (COG0524; EC 2.7.1.11): PCO85_RS00050 (WP_290181084.1, 308 aa), PCO85_RS00835 (WP_290181206.1, 406 aa), PCO85_RS02235 (WP_290181404.1, 315 aa), PCO85_RS04175 (WP_290183061.1, 632 aa), PCO85_RS13400 (WP_290179467.1, 340 aa), PCO85_RS20230 (WP_290180701.1, 91 aa), PCO85_RS20510 (WP_021013294.1, 311 aa), PCO85_RS22245 (WP_290180983.1, 313 aa)
  beta-D-fructose 6-phosphate + ATP = beta-D-fructose 1,6-bisphosphate + ADP + H(+)
- Fba, Fructose bisphosphate aldolase, class II (COG0191; EC 4.1.2.13): PCO85_RS02165 (WP_290181390.1, 286 aa), PCO85_RS02170 (WP_290181391.1, 283 aa), PCO85_RS19855 (WP_290180641.1, 358 aa)
  beta-D-fructose 1,6-bisphosphate = D-glyceraldehyde 3-phosphate + dihydroxyacetone phosphate
- FbaB, Fructose bisphosphate aldolase, class IA (COG1830; EC 4.1.2.13): PCO85_RS03500 (WP_290181578.1, 291 aa)
  beta-D-fructose 1,6-bisphosphate = D-glyceraldehyde 3-phosphate + dihydroxyacetone phosphate
- TpiA, Triosephosphate isomerase (COG0149; EC 5.3.1.1): PCO85_RS21960 (WP_290180941.1, 255 aa)
  D-glyceraldehyde 3-phosphate = dihydroxyacetone phosphate
- GapA, Glyceraldehyde-3-phosphate dehydrogenase (COG0057; EC 1.2.1.12): PCO85_RS10570 (WP_021015929.1, 331 aa), PCO85_RS11095 (WP_290182937.1, 336 aa), PCO85_RS19865 (WP_290180642.1, 338 aa)
  D-glyceraldehyde 3-phosphate + phosphate + NAD(+) = (2R)-3-phospho-glyceroyl phosphate + NADH + H(+)
- Pgk, 3-phosphoglycerate kinase (COG0126; EC 2.7.2.3): PCO85_RS19860 (WP_021017226.1, 387 aa)
  (2R)-3-phosphoglycerate + ATP = (2R)-3-phospho-glyceroyl phosphate + ADP
- GpmA, Phosphoglycerate mutase, BPG-dependent (COG0588; EC 5.4.2.11): PCO85_RS07465 (WP_290182228.1, 250 aa)
  (2R)-2-phosphoglycerate = (2R)-3-phosphoglycerate
- Eno, Enolase (COG0148; EC 4.2.1.11): PCO85_RS14570 (WP_021016534.1, 428 aa), PCO85_RS18220 (WP_021017533.1, 433 aa)
  (2R)-2-phosphoglycerate = phosphoenolpyruvate + H2O
- PykF, Pyruvate kinase (COG0469; EC 2.7.1.40): PCO85_RS09790 (WP_290182668.1, 480 aa), PCO85_RS12345 (WP_290179271.1, 470 aa)
  pyruvate + ATP = phosphoenolpyruvate + ADP + H(+)
Not found in this genome: Hxk (COG5026), OxdD (COG2140), Pfk2 (COG4809), Fba1 (COG3588), GpmI (COG0696), ApgM (COG3635)

Pathway or system: Glycolysis.
